# Coenzyme metabolism > chlorophyll metabolism > chlorophyll homeostasis > regulatory factor (BCM)

Organism: Ananas comosus
Source: MapMan bin assignment (PLAZA 5.0)

Genes assigned to this bin (1):
- LOC109715532 (uncharacterized LOC109715532)

Identifier: 7.13.3.1
Parent bin: Coenzyme metabolism > chlorophyll metabolism > chlorophyll homeostasis
